A KEGG organism pathway
Organism: Candidatus Nanopelagicus hibericus (Prokaryotes > Bacteria > Actinomycetota > Nanopelagicus)
Genes are placed on KEGG's reference pathway by orthology. The organism may not use every step.
Only part of this genome's gene assignments is listed here.

Reactions
* Chorismate <=> Isochorismate (R01717, EC 5.4.4.2). Catalysed by menaquinone-specific isochorismate synthase: B1s21160_00405.

This pathway is Biosynthesis of siderophore group nonribosomal peptides - Candidatus Nanopelagicus hibericus.
KEGG pathway nhi01053
Class: Metabolism > Metabolism of terpenoids and polyketides
